L-threonine biosynthesis in Ancylomarina euxina

Class: Amino-acid biosynthesis. Proteins placed by automatic annotation (unreviewed entries).

Sub-pathway: L-threonine from L-aspartate
Step 1 of 5: aspartate kinase (EC 2.7.2.4). Genes: DWB61_15610 (A0A425XXI2), DWB61_09385 (A0A425Y0T6), DWB61_06745 (A0A425Y2Z2)
  L-aspartate + ATP = 4-phospho-L-aspartate + ADP [RHEA:23776]
Step 1 of 5: aspartate kinase (EC 2.7.2.4); homoserine dehydrogenase (EC 1.1.1.3). Genes: DWB61_08440 (A0A425Y1E2)
  L-aspartate + ATP = 4-phospho-L-aspartate + ADP [RHEA:23776]
  L-homoserine + NAD(+) = L-aspartate 4-semialdehyde + NADH + H(+) [RHEA:15757]
  L-homoserine + NADP(+) = L-aspartate 4-semialdehyde + NADPH + H(+) [RHEA:15761]
Step 2 of 5: aspartate-semialdehyde dehydrogenase (EC 1.2.1.11). Genes: asd (DWB61_02275, A0A425Y944)
  L-aspartate 4-semialdehyde + phosphate + NADP(+) = 4-phospho-L-aspartate + NADPH + H(+) [RHEA:24284]
Step 3 of 5: homoserine dehydrogenase (EC 1.1.1.3). Genes: DWB61_06740 (A0A425Y387)
  L-homoserine + NADP(+) = L-aspartate 4-semialdehyde + NADPH + H(+) [RHEA:15761]
Step 4 of 5: homoserine kinase (EC 2.7.1.39). Genes: thrB (DWB61_08445, A0A425Y1E6)
  L-homoserine + ATP = O-phospho-L-homoserine + ADP + H(+) [RHEA:13985]
Step 5 of 5: threonine synthase (EC 4.2.3.1). Genes: DWB61_08450 (A0A425Y1T3)
  O-phospho-L-homoserine + H2O = L-threonine + phosphate [RHEA:10840]
